Molybdopterin biosynthesis in Chlorobium phaeobacteroides DSM 266

Class: Cofactor biosynthesis. Proteins placed by automatic annotation (unreviewed entries).

Member: molybdopterin molybdotransferase (EC 2.10.1.1). Genes: Cpha266_2468 (A1BJ79)
  adenylyl-molybdopterin + molybdate = Mo-molybdopterin + AMP + H(+) [RHEA:35047]
Member: GTP 3',8-cyclase (EC 4.1.99.22). Genes: Cpha266_0734 (A1BEG1)
  GTP + AH2 + S-adenosyl-L-methionine = (8S)-3',8-cyclo-7,8-dihydroguanosine 5'-triphosphate + 5'-deoxyadenosine + L-methionine + A + H(+) [RHEA:49576]
Member: cyclic pyranopterin monophosphate synthase (EC 4.6.1.17). Genes: Cpha266_2469 (A1BJ80)
  (8S)-3',8-cyclo-7,8-dihydroguanosine 5'-triphosphate = cyclic pyranopterin phosphate + diphosphate [RHEA:49580]
